Asparagine biosynthesis in Halobacteriovorax marinus SJ

Genome GCF_000210915.2 (Bdellovibrionota); 1 of 2 orthologous groups present.

- AsnB, Asparagine synthetase B (glutamine-hydrolyzing) (COG0367; EC 6.3.5.4): BMS_RS00225 (WP_014242773.1, 529 aa), BMS_RS01695 (WP_044557179.1, 640 aa), BMS_RS14235 (WP_014245522.1, 617 aa), BMS_RS14255 (WP_014245526.1, 627 aa)
  L-aspartate + L-glutamine + ATP + H2O = L-asparagine + L-glutamate + AMP + diphosphate + H(+)
Not found in this genome: AsnA (COG2502)
